Solute transport > carrier-mediated transport > APC superfamily > NCS-2 family
Oryza sativa Japonica Group, MapMan bin assignment (MapMan store resource 541)

Identifier: 24.2.3.3
Parent bin: Solute transport > carrier-mediated transport > APC superfamily
Child terms with annotated genes: Solute transport > carrier-mediated transport > APC superfamily > NCS-2 family > purine transporter (AZG) (3); Solute transport > carrier-mediated transport > APC superfamily > NCS-2 family > solute transporter (NAT) (11)

Solute transport > carrier-mediated transport > APC superfamily > NCS-2 family > purine transporter (AZG) (3):
LOC4338446, LOC4350385, LOC_Os05g33450

Solute transport > carrier-mediated transport > APC superfamily > NCS-2 family > solute transporter (NAT) (11):
LOC4345589, LOC4346932, LOC4324758, LOC4343268, LOC4333795, LOC4325616, LOC4352654, LOC4346706, LOC4330689, LOC4345399, LOC4334620
